Organism: Phragmitibacter flavus. Proteins placed by automatic annotation (unreviewed entries).

Other members. Genes: FEM03_13330 (A0A5R8KEZ5)

Pathway: methylamine degradation (one-carbon metabolism) in Phragmitibacter flavus.
